protein > synthesis > ribosomal protein > prokaryotic > chloroplast > 50S subunit > L17
Chlamydomonas reinhardtii, MapMan bin assignment (MapMan 3, JGI v5.5)

Identifier: 29.2.1.1.1.2.17
Parent bin: protein > synthesis > ribosomal protein > prokaryotic > chloroplast > 50S subunit

Genes assigned to this bin (1):
- CHLRE_02g108850v5 (uncharacterized protein)
